linoleate biosynthesis I (plants)

Organism: Solanum pennellii
Source: SpennelliiCyc enzyme list, placed on PMN pathways by enzyme name (computationally predicted pathway/genome database)

Steps:
1. oleoyl-CoA + a glycerolipid <=> a [glycerolipid]-oleate + coenzyme A (EC 2.3.1.23; RXN-9670)
   no enzyme is linked to this step in the database
2. a [glycerolipid]-oleate + 2 reduced ferredoxin [iron-sulfur] cluster + dioxygen + 2 H+ => a [glycerolipid]-linoleate + 2 oxidized ferredoxin [iron-sulfur] cluster + 2 H2O (EC 1.14.19.23; RXN-16036)
   no enzyme is linked to this step in the database
3. a [glycerolipid]-oleate + 2 ferrocytochrome b5 + dioxygen + 2 H+ => a [glycerolipid]-linoleate + 2 ferricytochrome b5 + 2 H2O (EC 1.14.19.22; RXN-9669)
   enzyme: oleoyl-lipid 12-desaturase, encoded by Sopen12g023310, Sopen12g023420, Sopen12g023430, Sopen12g023440, Sopen07g001610, Sopen12g034840, Sopen12g034850, Sopen12g034860, Sopen12g034870, Sopen03g012030, Sopen04g013880, Sopen04g016340, Sopen04g016350, Sopen00g008480, Sopen01g002420
   follows step 1
4. a [glycerolipid]-linoleate + coenzyme A => linoleoyl-CoA + a glycerolipid (EC 2.3.1.23; RXN-16045)
   no enzyme is linked to this step in the database
   follows step 2

Genes (15): Sopen12g023310, Sopen12g023420, Sopen12g023430, Sopen12g023440, Sopen07g001610, Sopen12g034840, Sopen12g034850, Sopen12g034860, Sopen12g034870, Sopen03g012030, Sopen04g013880, Sopen04g016340, Sopen04g016350, Sopen00g008480, Sopen01g002420

Identifier: PWY-5995
Pathway class: Linoleate Biosynthesis
Linked pathways: oleoyl-CoA -> oleate biosynthesis I (plants); a [glycerolipid]-linoleate -> α-linolenate biosynthesis I (plants and red algae)
Evidence in the reference record: curator inference

Summary (from the reference record of this pathway):
Linoleate (18:2) is a polyunsaturated fatty acid that is abundant in many vegetable oils, especially safflower and sunflower oils. It is an essential dietary requirement for all mammals that lack the delta12 desaturase that produces it. Linolenate (18:3), a further desaturated form from linoleate is the precursor of plant hormone jasmonic acids. Linoleate is derived from oleate (18:1). The second double bound was inserted after oleate is attached to lipids (see glycolipid desaturation, phospholipid desaturation). As depicted here, free oleate after released from oleoyl-[acp], is activated as oleoyl-CoA. Oleoyl-CoA is then incorporated into lipids and is further desaturated to linoleoyl groups.
